EMBL GEMs Amphritea japonica ATCC BAA 1530 JAMM 1866: Transport, Outer Membrane Porin
Organism: Amphritea japonica ATCC BAA 1530 JAMM 1866
57 reactions and 4 genes.
The model file names no subsystems; reactions are grouped by the subsystem or pathway that their identifiers have in BiGG, VMH, KEGG or MetaCyc, so a group may be only a fragment of its pathway.

1. LalaDgluMdap (tripeptide) transport via diffusion (extracellular to periplasm)
   L-alanine-D-glutamate-meso-2,6-diaminoheptanedioate [extracellular space] <=> L-alanine-D-glutamate-meso-2,6-diaminoheptanedioate [periplasm]

2. Acetate transport via diffusion (extracellular to periplasm)
   Acetate [extracellular space] <=> Acetate [periplasm]
   Genes: WP_019620756.1 or WP_019620896.1

3. Adenine transport via diffusion (extracellular to periplasm)
   Adenine [extracellular space] <=> Adenine [periplasm]

4. Agmatine transport via diffusion (extracellular to periplasm)
   Agmatine [extracellular space] <=> Agmatine [periplasm]

5. D-alanyl-D-alanine (DalaDala) transport via diffusion (extracellular to periplasm)
   D-Alanyl-D-alanine [extracellular space] <=> D-Alanyl-D-alanine [periplasm]

6. L-alanine transport via diffusion (extracellular to periplasm)
   L-Alanine [extracellular space] <=> L-Alanine [periplasm]

7. Butanesulfonate transport via diffusion (extracellular to periplasm)
   Butanesulfonate [extracellular space] <=> Butanesulfonate [periplasm]
   Genes: WP_019620756.1 or WP_019620896.1

8. Butyrate transport via diffusion (extracellular to periplasm)
   Butyrate (n-C4:0) [extracellular space] <=> Butyrate (n-C4:0) [periplasm]
   Genes: WP_019620756.1 or WP_019620896.1

9. Calcium (Ca+2) transport via diffusion (extracellular to periplasm), EC 3.6.3.8
   Calcium [extracellular space] <=> Calcium [periplasm]
   Genes: WP_019620756.1 or WP_019620896.1

10. Chloride (Cl-1) transport via diffusion (extracellular to periplasm)
   Chloride [extracellular space] <=> Chloride [periplasm]
   Genes: WP_019620756.1 or WP_019620896.1

11. CO2 transport via diffusion (extracellular to periplasm)
   CO2 [extracellular space] <=> CO2 [periplasm]
   Genes: WP_019620756.1 or WP_019620896.1

12. Cobalt (Co+2) transport via diffusion (extracellular to periplasm)
   Co2+ [extracellular space] <=> Co2+ [periplasm]
   Genes: WP_019620756.1 or WP_019620896.1

13. Copper (Cu+2) transport via diffusion (extracellular to periplasm)
   Cu2+ [extracellular space] <=> Cu2+ [periplasm]
   Genes: WP_019620756.1 or WP_019620896.1

14. Decanoate transport via diffusion (extracellular to periplasm)
   Decanoate (n-C10:0) [extracellular space] <=> Decanoate (n-C10:0) [periplasm]

15. Ethanol transport via diffusion (extracellular to periplasm)
   Ethanol [extracellular space] <=> Ethanol [periplasm]
   Genes: WP_019620756.1 or WP_019620896.1

16. Iron (II) transport via diffusion (extracellular to periplasm)
   Fe2+ [extracellular space] <=> Fe2+ [periplasm]
   Genes: WP_019620756.1 or WP_019620896.1

17. Iron (III) transport via diffusion (extracellular to periplasm)
   Fe3+ [extracellular space] <=> Fe3+ [periplasm]
   Genes: WP_019620756.1 or WP_019620896.1

18. Formate transport via diffusion (extracellular to periplasm)
   Formate [extracellular space] <=> Formate [periplasm]
   Genes: WP_019620756.1 or WP_019620896.1

19. Glycero-3-phosphoethanolamine transport via diffusion (extracellular to periplasm)
   Sn-Glycero-3-phosphoethanolamine [extracellular space] <=> Sn-Glycero-3-phosphoethanolamine [periplasm]

20. D-glucuronat transport via diffusion (extracellular to periplasm)
   D-Glucuronate [extracellular space] <=> D-Glucuronate [periplasm]
   Genes: WP_019620756.1 or WP_019620896.1

21. L-glutamine transport via diffusion (extracellular to periplasm)
   L-Glutamine [extracellular space] <=> L-Glutamine [periplasm]

22. Glycerol transport via diffusion (extracellular to periplasm)
   Glycerol [extracellular space] <=> Glycerol [periplasm]
   Genes: WP_019620756.1 or WP_019620896.1

23. Glycine transport via diffusion (extracellular to periplasm)
   Glycine [extracellular space] <=> Glycine [periplasm]

24. H2O transport via diffusion (extracellular to periplasm)
   H2O [extracellular space] <=> H2O [periplasm]
   Genes: WP_019619975.1 or WP_019620756.1 or WP_019620896.1 or WP_019622485.1 (can also be spontaneous)

25. H2s transport via diffusion (extracellular to periplasm)
   Hydrogen sulfide [extracellular space] <=> Hydrogen sulfide [periplasm]

26. Hydrogen transport via diffusion (extracellular to periplasm)
   H2 [extracellular space] <=> H2 [periplasm]
   Genes: WP_019620756.1 or WP_019620896.1

27. L-histidine transport via diffusion (extracellular to periplasm)
   L-Histidine [extracellular space] <=> L-Histidine [periplasm]

28. Proton transport via diffusion (extracellular to periplasm)
   H+ [extracellular space] <=> H+ [periplasm]
   Genes: WP_019620756.1 or WP_019620896.1

29. Hexanoate transport via diffusion (extracellular to periplasm)
   Hexanoate (n-C6:0) [extracellular space] <=> Hexanoate (n-C6:0) [periplasm]

30. Hypoxanthine transport via diffusion (extracellular to periplasm)
   Hypoxanthine [extracellular space] <=> Hypoxanthine [periplasm]
   Genes: WP_019620756.1 or WP_019620896.1

31. L-isoleucine transport via diffusion (extracellular to periplasm)
   L-Isoleucine [extracellular space] <=> L-Isoleucine [periplasm]
   Genes: WP_019620756.1 or WP_019620896.1

32. Indole transport via diffusion (extracellular to periplasm)
   Indole [extracellular space] <=> Indole [periplasm]

33. Potassium transport via diffusion (extracellular to periplasm)
   Potassium [extracellular space] <=> Potassium [periplasm]
   Genes: WP_019620756.1 or WP_019620896.1

34. L-leucine transport via diffusion (extracellular to periplasm)
   L-Leucine [extracellular space] <=> L-Leucine [periplasm]
   Genes: WP_019620756.1 or WP_019620896.1

35. L-lysine transport via diffusion (extracellular to periplasm)
   L-Lysine [extracellular space] <=> L-Lysine [periplasm]
   Genes: WP_019620756.1 or WP_019620896.1

36. Methanol transport via diffusion (extracellular to periplasm)
   Methanol [extracellular space] <=> Methanol [periplasm]
   Genes: WP_019620756.1 or WP_019620896.1

37. L-methionine transport via diffusion (extracellular to periplasm)
   L-Methionine [extracellular space] <=> L-Methionine [periplasm]

38. Magnesium (Mg+2) transport via diffusion (extracellular to periplasm)
   Magnesium [extracellular space] <=> Magnesium [periplasm]
   Genes: WP_019620756.1 or WP_019620896.1

39. Manganese (Mn+2) transport via diffusion (extracellular to periplasm)
   Mn2+ [extracellular space] <=> Mn2+ [periplasm]
   Genes: WP_019620756.1 or WP_019620896.1

40. Molybdate transport via diffusion (extracellular to periplasm)
   Molybdate [extracellular space] <=> Molybdate [periplasm]
   Genes: WP_019620756.1 or WP_019620896.1

41. Sodium transport via diffusion (extracellular to periplasm)
   Sodium [extracellular space] <=> Sodium [periplasm]
   Genes: WP_019620756.1 or WP_019620896.1

42. Ammonia transport via diffusion (extracellular to periplasm)
   Ammonium [extracellular space] <=> Ammonium [periplasm]
   Genes: WP_019620756.1 or WP_019620896.1 (can also be spontaneous)

43. Nickel transport via diffusion (extracellular to periplasm)
   Nickel [extracellular space] <=> Nickel [periplasm]
   Genes: WP_019620756.1 or WP_019620896.1

44. Nitrite transport via diffusion (extracellular to periplasm)
   Nitrite [extracellular space] <=> Nitrite [periplasm]
   Genes: WP_019620756.1 or WP_019620896.1

45. Nitrate transport via diffusion (extracellular to periplasm)
   Nitrate [extracellular space] <=> Nitrate [periplasm]
   Genes: WP_019620756.1 or WP_019620896.1

46. Octanoate transport via diffusion (extracellular to periplasm)
   Octanoate (n-C8:0) [extracellular space] <=> Octanoate (n-C8:0) [periplasm]

47. Phosphate transport via diffusion (extracellular to periplasm)
   Phosphate [extracellular space] <=> Phosphate [periplasm]
   Genes: WP_019620756.1 or WP_019620896.1

48. Propionate transport via diffusion
   Propionate (n-C3:0) [extracellular space] <=> Propionate (n-C3:0) [periplasm]
   Genes: WP_019620756.1 or WP_019620896.1

49. L-Prolinylglycine transport via diffusion (extracellular to periplasm)
   L-Prolinylglycine [extracellular space] <=> L-Prolinylglycine [periplasm]

50. Pyruvate transport via diffusion (extracellular to periplasm)
   Pyruvate [extracellular space] <=> Pyruvate [periplasm]
   Genes: WP_019620756.1 or WP_019620896.1

51. Sulfite transport via diffusion (extracellular to periplasm)
   Sulfite [extracellular space] <=> Sulfite [periplasm]
   Genes: WP_019620756.1 or WP_019620896.1

52. Sulfate transport via diffusion (extracellular to periplasm)
   Sulfate [extracellular space] <=> Sulfate [periplasm]
   Genes: WP_019620756.1 or WP_019620896.1

53. Spermidine transport via diffusion (extracellular to periplasm)
   Spermidine [extracellular space] <=> Spermidine [periplasm]

54. Taurine transport via diffusion (extracellular to periplasm)
   Taurine [extracellular space] <=> Taurine [periplasm]
   Genes: WP_019620756.1 or WP_019620896.1

55. Thiosulfate transport via diffusion (extracellular to periplasm)
   Thiosulfate [extracellular space] <=> Thiosulfate [periplasm]
   Genes: WP_019620756.1 or WP_019620896.1

56. L-valine transport via diffusion (extracellular to periplasm)
   L-Valine [extracellular space] <=> L-Valine [periplasm]
   Genes: WP_019620756.1 or WP_019620896.1

57. Zinc (Zn+2) transport via diffusion (extracellular to periplasm)
   Zinc [extracellular space] <=> Zinc [periplasm]
   Genes: WP_019620756.1 or WP_019620896.1

Genes: WP_019620756.1, WP_019620896.1, WP_019619975.1, WP_019622485.1